Organism: Avicennia marina
Source: MapMan bin assignment (PLAZA 5.0)

Genes assigned to this bin (1):
- MSTRG.23234

MapMan bin: RNA processing > messenger ribonucleoparticle (mRNP) export > TREX-2 mRNP trafficking complex > centrin component CEN1/2
Identifier: 16.10.2.3
Parent bin: RNA processing > messenger ribonucleoparticle (mRNP) export > TREX-2 mRNP trafficking complex
